L-arginine biosynthesis in Bartonella birtlesii LL-WM9

Class: Amino-acid biosynthesis. Proteins placed by automatic annotation (unreviewed entries).

Sub-pathway: N(2)-acetyl-L-ornithine from L-glutamate
Step 1 of 4: amino-acid N-acetyltransferase (EC 2.3.1.1); glutamate N-acetyltransferase (EC 2.3.1.35). Genes: argJ (ME7_00056, J1J326)
  L-glutamate + acetyl-CoA = N-acetyl-L-glutamate + CoA + H(+) [RHEA:24292]
  N(2)-acetyl-L-ornithine + L-glutamate = N-acetyl-L-glutamate + L-ornithine [RHEA:15349]
Step 2 of 4: acetylglutamate kinase (EC 2.7.2.8). Genes: argB (ME7_01107, J0YN98)
  N-acetyl-L-glutamate + ATP = N-acetyl-L-glutamyl 5-phosphate + ADP [RHEA:14629]
Step 3 of 4: N-acetyl-gamma-glutamyl-phosphate reductase (EC 1.2.1.38). Genes: argC (ME7_00638, J0YQ85)
  N-acetyl-L-glutamate 5-semialdehyde + phosphate + NADP(+) = N-acetyl-L-glutamyl 5-phosphate + NADPH + H(+) [RHEA:21588]
Step 4 of 4: acetylornithine transaminase (EC 2.6.1.11). Genes: argD (ME7_01144, J1IY17)
  N(2)-acetyl-L-ornithine + 2-oxoglutarate = N-acetyl-L-glutamate 5-semialdehyde + L-glutamate [RHEA:18049]

Sub-pathway: carbamoyl phosphate from bicarbonate
Step 1 of 1: carbamoyl-phosphate synthase (glutamine-hydrolyzing) (EC 6.3.5.5). Genes: carA (ME7_01288, J1ITP1)
  hydrogencarbonate + L-glutamine + 2 ATP + H2O = carbamoyl phosphate + L-glutamate + 2 ADP + phosphate + 2 H(+) [RHEA:18633]
  L-glutamine + H2O = L-glutamate + NH4(+) [RHEA:15889]
Step 1 of 1: carbamoyl-phosphate synthase (glutamine-hydrolyzing) (EC 6.3.5.5); carbamoyl-phosphate synthase (ammonia) (EC 6.3.4.16). Genes: carB (ME7_01285, J0PXK7)
  hydrogencarbonate + L-glutamine + 2 ATP + H2O = carbamoyl phosphate + L-glutamate + 2 ADP + phosphate + 2 H(+) [RHEA:18633]
  hydrogencarbonate + NH4(+) + 2 ATP = carbamoyl phosphate + 2 ADP + phosphate + 2 H(+) [RHEA:18029]

Sub-pathway: L-arginine from L-ornithine and carbamoyl phosphate
Step 2 of 3: argininosuccinate synthase (EC 6.3.4.5). Genes: argG (ME7_01065, J0PV97)
  L-citrulline + L-aspartate + ATP = 2-(N(omega)-L-arginino)succinate + AMP + diphosphate + H(+) [RHEA:10932]
Step 3 of 3: argininosuccinate lyase (EC 4.3.2.1). Genes: argH (ME7_01363, J1ITV7)
  2-(N(omega)-L-arginino)succinate = fumarate + L-arginine [RHEA:24020]
